7-cyano-7-deazaguanine biosynthesis in Syntrophothermus lipocalidus DSM 12680

Class: Purine metabolism. Proteins placed by automatic annotation (unreviewed entries).

Member: 6-carboxytetrahydropterin synthase (EC 4.1.2.50). Genes: Slip_1215 (D7CMQ3)
  7,8-dihydroneopterin 3'-triphosphate + H2O = 6-carboxy-5,6,7,8-tetrahydropterin + triphosphate + acetaldehyde + 2 H(+) [RHEA:27966]
Member: 7-carboxy-7-deazaguanine synthase (EC 4.3.99.3). Genes: queE (Slip_1212, D7CMQ0)
  6-carboxy-5,6,7,8-tetrahydropterin + H(+) = 7-carboxy-7-carbaguanine + NH4(+) [RHEA:27974]
Member: 7-cyano-7-deazaguanine synthase (EC 6.3.4.20). Genes: queC (Slip_1214, D7CMQ2)
  7-carboxy-7-carbaguanine + NH4(+) + 2 ATP = 7-cyano-7-carbaguanine + 2 AMP + 2 diphosphate + 2 H(+) [RHEA:27982]
